EMBL GEMs Arthrobacter woluwensis DSM 10495: Amino acids and related molecules
Organism: Arthrobacter woluwensis DSM 10495
10 reactions and 7 genes.
The model file names no subsystems; reactions are grouped by the subsystem or pathway that their identifiers have in BiGG, VMH, KEGG or MetaCyc, so a group may be only a fragment of its pathway.

1. Acetylornithine deacetylase, EC 3.5.1.14, 3.5.1.16
   N2-Acetyl-L-ornithine + H2O → Acetate + L Ornithine  (cytosol)
   Genes: WP_066212439.1

2. N6 acetyl LL 2 6 diaminoheptanedioate amidohydrolase
   H2O + N6 Acetyl LL 2 6 diaminopimelate ⇌ LL-2,6-Diaminoheptanedioate + Acetate  (cytosol)
   Genes: WP_066214470.1

3. Ornithine transaminase, EC 2.6.1.13
   2-Oxoglutarate + L Ornithine → L-Glutamate + L-Glutamate 5-semialdehyde  (cytosol)

4. Acetyl L L diaminopimelate aminotransferase
   L-Glutamate + N Acetyl L 2 amino 6 oxopimelate → 2-Oxoglutarate + N6 Acetyl LL 2 6 diaminopimelate  (cytosol)

5. Tetrahydrodipicolinate acetyltransferase, EC 2.3.1.-, 2.3.1.89
   Acetyl-CoA + H2O + 2,3,4,5-Tetrahydrodipicolinate → Coenzyme A + N Acetyl L 2 amino 6 oxopimelate  (cytosol)
   Genes: WP_066211068.1

6. Gamma glutamyltransferase, EC 3.4.19, 3.4.19.13
   Reduced glutathione + H2O ⇌ Cys-Gly + L-Glutamate  (extracellular space)
   Genes: WP_066216412.1

7. Imidazolonepropionase, EC 3.5.2, 3.5.2.7
   H2O + 4-Imidazolone-5-propanoate → N-Formimidoyl-L-glutamate  (cytosol)
   Genes: WP_066215377.1

8. Tryptophanase  L cysteine, EC 4.4.1.1, 4.4.1.28, 4.4.1.8
   L-Cysteine + H2O → H+ + Hydrogen sulfide + Ammonium + Pyruvate  (cytosol)
   Genes: WP_066214965.1

9. L methionine S oxide reductase  trdrd, EC 1.8.4.13, 1.8.4.14
   Reduced thioredoxin + L Methionine S oxide → H2O + L-Methionine + Oxidized thioredoxin  (cytosol)
   Genes: WP_066210594.1

10. L methionine S oxide reductase  H2O2
   Hydrogen peroxide + L-Methionine → H2O + L Methionine S oxide  (cytosol)
   Genes: WP_066210594.1

Genes: WP_066212439.1, WP_066214470.1, WP_066211068.1, WP_066216412.1, WP_066215377.1, WP_066210594.1, WP_066214965.1